TCA cycle in Sphaerobacter thermophilus DSM 20745

Genome GCF_000024985.1 (Other_Bacteria); 13 of 16 orthologous groups present.

- GltA, Citrate synthase (COG0372; EC 2.3.3.16): STHE_RS03215 (WP_012871134.1, 387 aa), STHE_RS17380 (WP_012873915.1, 370 aa)
  oxaloacetate + acetyl-CoA + H2O = citrate + CoA + H(+)
- AcnA, Aconitase A (COG1048; EC 4.2.1.3): STHE_RS13895 (WP_012873224.1, 925 aa)
  citrate = D-threo-isocitrate
- LeuB, Isocitrate dehydrogenase (COG0473; EC 1.1.1.42): STHE_RS03815 (WP_012871250.1, 371 aa), STHE_RS08420 (WP_012872143.1, 360 aa), STHE_RS17570 (WP_012873953.1, 354 aa)
  D-threo-isocitrate + NADP(+) = 2-oxoglutarate + CO2 + NADPH
- SucA, 2-oxoglutarate dehydrogenase complex, dehydrogenase (E1) component (COG0567; EC 1.2.4.2): STHE_RS10360 (WP_012872534.1, 936 aa)
  N(6)-[(R)-lipoyl]-L-lysyl-[protein] + 2-oxoglutarate + H(+) = N(6)-[(R)-S(8)-succinyldihydrolipoyl]-L-lysyl-[protein] + CO2
- SucD, Succinyl-CoA synthetase, alpha subunit (COG0074; EC 6.2.1.5): STHE_RS09025 (WP_012872264.1, 289 aa), STHE_RS09050 (WP_012872269.1, 280 aa)
  succinate + ATP + CoA = succinyl-CoA + ADP + phosphate
- SucC, Succinyl-CoA synthetase, beta subunit (COG0045; EC 6.2.1.5): STHE_RS09020 (WP_012872263.1, 379 aa)
  succinate + ATP + CoA = succinyl-CoA + ADP + phosphate
- SdhA, Succinate dehydrogenase, flavoprotein subunit (COG1053; EC 1.3.5.1): STHE_RS05005 (WP_012871480.1, 575 aa), STHE_RS07335 (WP_012871934.1, 500 aa)
  a quinone + succinate = fumarate + a quinol
- SdhB/FrdB, Succinate dehydrogenase, Fe-S protein subunit (COG0479; EC 1.3.5.1): STHE_RS05000 (WP_012871479.1, 233 aa)
  a quinone + succinate = fumarate + a quinol
- TtdA, Fumarate hydratase class I, N-terminal domain (COG1951; EC 4.2.1.2): STHE_RS00340 (WP_012870558.1, 282 aa)
  (S)-malate = fumarate + H2O
- FumA, Fumarate hydratase class I, C-terminal domain (COG1838; EC 4.2.1.2): STHE_RS00140 (WP_012870516.1, 183 aa)
  (S)-malate = fumarate + H2O
- FumC, Fumarase hydratase, class II (COG0114; EC 4.2.1.2): STHE_RS13505 (WP_012873148.1, 472 aa)
  (S)-malate = fumarate + H2O
- Mdh, Malate dehydrogenase (COG0039; EC 1.1.1.37): STHE_RS05580 (WP_012871595.1, 308 aa)
  (S)-malate + NAD(+) = oxaloacetate + NADH + H(+)
- AllD, Malate dehydrogenase (COG2055; EC 1.1.1.37): STHE_RS11490 (WP_012872752.1, 355 aa), STHE_RS18220 (WP_169308213.1, 214 aa)
  (S)-malate + NAD(+) = oxaloacetate + NADH + H(+)
Not found in this genome: AcnB (COG1049), Icd (COG0538), IcdM (COG2838)
